# Metabolism of xenobiotics by cytochrome P450 - Panthera leo (lion)
KEGG pathway plez00980
Organism: Panthera leo (lion) (Eukaryotes > Animals > Mammals > Carnivora)
Genes are placed on KEGG's reference pathway by orthology. The organism may not use every step.
Class: Metabolism > Xenobiotics biodegradation and metabolism

## Reactions
  Naphthalene => (1S,2R)-Naphthalene 1,2-oxide + (1R,2S)-Naphthalene 1,2-oxide. Naphthalene + NADPH + Oxygen + H+ <=> (1R,2S)-Naphthalene 1,2-oxide + NADP+ + H2O (R07000, EC 1.14.14.1, 1.14.14.-). Catalysed by cytochrome P450 family 1 subfamily A1: 122221160; cytochrome P450 family 1 subfamily A2: 122221159; cytochrome P450 family 2 subfamily E1: 122202043; cytochrome P450 family 2 subfamily F: 122208685; cytochrome P450 family 2 subfamily S1: 122208040.
  (1R,2S)-Naphthalene 1,2-oxide => (1R)-Hydroxy-(2R)-glutathionyl-1,2-dihydronaphthalene. (1R,2S)-Naphthalene 1,2-oxide + Glutathione <=> (1R)-Hydroxy-(2R)-glutathionyl-1,2-dihydronaphthalene (R07002, EC 2.5.1.18). Catalysed by prostaglandin-H2 D-isomerase / glutathione transferase: HPGDS (122218036); glutathione S-transferase kappa 1: GSTK1 (122212940); glutathione S-transferase P: GSTP1 (122200858).
  (1R,2S)-Naphthalene 1,2-oxide => 1,2-Dihydronaphthalene-1,2-diol. (1R,2S)-Naphthalene 1,2-oxide + H2O <=> 1,2-Dihydronaphthalene-1,2-diol (R07013, EC 3.3.2.9). Catalysed by microsomal epoxide hydrolase: EPHX1 (122211984).
  1,2-Dihydronaphthalene-1,2-diol => Naphthalene-1,2-diol. 1,2-Dihydronaphthalene-1,2-diol + NADP+ <=> Naphthalene-1,2-diol + NADPH + H+ (R07015, EC 1.3.1.20). Catalysed by dihydrodiol dehydrogenase / D-xylose 1-dehydrogenase (NADP): DHDH (122207794).
  (1S,2R)-Naphthalene 1,2-oxide => (1R)-Glutathionyl-(2R)-hydroxy-1,2-dihydronaphthalene. (1S,2R)-Naphthalene 1,2-oxide + Glutathione <=> (1R)-Glutathionyl-(2R)-hydroxy-1,2-dihydronaphthalene (R07003, EC 2.5.1.18). Catalysed by prostaglandin-H2 D-isomerase / glutathione transferase: HPGDS; glutathione S-transferase kappa 1: GSTK1; glutathione S-transferase P: GSTP1.
  (1S,2R)-Naphthalene 1,2-oxide => (1S)-Hydroxy-(2S)-glutathionyl-1,2-dihydronaphthalene. (1S,2R)-Naphthalene 1,2-oxide + Glutathione <=> (1S)-Hydroxy-(2S)-glutathionyl-1,2-dihydronaphthalene (R07004, EC 2.5.1.18). Catalysed by prostaglandin-H2 D-isomerase / glutathione transferase: HPGDS; glutathione S-transferase kappa 1: GSTK1; glutathione S-transferase P: GSTP1.
  (1S,2R)-Naphthalene 1,2-oxide => 1,2-Dihydronaphthalene-1,2-diol. (1S,2R)-Naphthalene 1,2-oxide + H2O <=> 1,2-Dihydronaphthalene-1,2-diol (R07014, EC 3.3.2.9). Catalysed by microsomal epoxide hydrolase: EPHX1.
  Naphthalene => (1S,2R)-Naphthalene 1,2-oxide + (1R,2S)-Naphthalene 1,2-oxide. Naphthalene + NADPH + Oxygen + H+ <=> (1S,2R)-Naphthalene 1,2-oxide + NADP+ + H2O (R07001, EC 1.14.14.1, 1.14.14.-). Catalysed by cytochrome P450 family 1 subfamily A1: 122221160; cytochrome P450 family 1 subfamily A2: 122221159; cytochrome P450 family 2 subfamily E1: 122202043; cytochrome P450 family 2 subfamily F: 122208685; cytochrome P450 family 2 subfamily S1: 122208040.
  1-Nitronaphthalene => 1-Nitronaphthalene-5,6-oxide + 1-Nitronaphthalene-7,8-oxide. 1-Nitronaphthalene + NADPH + Oxygen + H+ <=> 1-Nitronaphthalene-7,8-oxide + NADP+ + H2O (R07021, EC 1.14.14.1, 1.14.14.-). Catalysed by cytochrome P450 family 1 subfamily A1: 122221160; cytochrome P450 family 1 subfamily A2: 122221159; cytochrome P450 family 2 subfamily E1: 122202043.
  1-Nitronaphthalene-7,8-oxide => 1-Nitro-7-hydroxy-8-glutathionyl-7,8-dihydronaphthalene. 1-Nitronaphthalene-7,8-oxide + Glutathione <=> 1-Nitro-7-hydroxy-8-glutathionyl-7,8-dihydronaphthalene (R07023, EC 2.5.1.18). Catalysed by prostaglandin-H2 D-isomerase / glutathione transferase: HPGDS; glutathione S-transferase kappa 1: GSTK1; glutathione S-transferase P: GSTP1.
  1-Nitronaphthalene-7,8-oxide => 1-Nitro-7-glutathionyl-8-hydroxy-7,8-dihydronaphthalene. 1-Nitronaphthalene-7,8-oxide + Glutathione <=> 1-Nitro-7-glutathionyl-8-hydroxy-7,8-dihydronaphthalene (R07024, EC 2.5.1.18). Catalysed by prostaglandin-H2 D-isomerase / glutathione transferase: HPGDS; glutathione S-transferase kappa 1: GSTK1; glutathione S-transferase P: GSTP1.
  1-Nitronaphthalene-5,6-oxide => 1-Nitro-5-hydroxy-6-glutathionyl-5,6-dihydronaphthalene. 1-Nitronaphthalene-5,6-oxide + Glutathione <=> 1-Nitro-5-hydroxy-6-glutathionyl-5,6-dihydronaphthalene (R07025, EC 2.5.1.18). Catalysed by prostaglandin-H2 D-isomerase / glutathione transferase: HPGDS; glutathione S-transferase kappa 1: GSTK1; glutathione S-transferase P: GSTP1.
  1-Nitronaphthalene-5,6-oxide => 1-Nitro-5-glutathionyl-6-hydroxy-5,6-dihydronaphthalene. 1-Nitronaphthalene-5,6-oxide + Glutathione <=> 1-Nitro-5-glutathionyl-6-hydroxy-5,6-dihydronaphthalene (R07026, EC 2.5.1.18). Catalysed by prostaglandin-H2 D-isomerase / glutathione transferase: HPGDS; glutathione S-transferase kappa 1: GSTK1; glutathione S-transferase P: GSTP1.
  1-Nitronaphthalene-5,6-oxide => 1-Nitro-5,6-dihydroxy-dihydronaphthalene. 1-Nitronaphthalene-5,6-oxide + H2O <=> 1-Nitro-5,6-dihydroxy-dihydronaphthalene (R07027, EC 3.3.2.9). Catalysed by microsomal epoxide hydrolase: EPHX1.
  1-Nitronaphthalene => 1-Nitronaphthalene-5,6-oxide + 1-Nitronaphthalene-7,8-oxide. 1-Nitronaphthalene + NADPH + Oxygen + H+ <=> 1-Nitronaphthalene-5,6-oxide + NADP+ + H2O (R07022, EC 1.14.14.1, 1.14.14.-). Catalysed by cytochrome P450 family 1 subfamily A1: 122221160; cytochrome P450 family 1 subfamily A2: 122221159; cytochrome P450 family 2 subfamily E1: 122202043.
  Bromobenzene => Bromobenzene-3,4-oxide. Bromobenzene + NADPH + Oxygen + H+ <=> Bromobenzene-3,4-oxide + NADP+ + H2O (R07066, EC 1.14.14.-). Catalysed by cytochrome P450 family 2 subfamily E1: 122202043.
  Bromobenzene-3,4-oxide => 3,4-Dihydro-3-hydroxy-4-S-glutathionyl bromobenzene. Bromobenzene-3,4-oxide + Glutathione <=> 3,4-Dihydro-3-hydroxy-4-S-glutathionyl bromobenzene (R07069, EC 2.5.1.18). Catalysed by prostaglandin-H2 D-isomerase / glutathione transferase: HPGDS; glutathione S-transferase kappa 1: GSTK1; glutathione S-transferase P: GSTP1.
  Bromobenzene-3,4-oxide => Bromobenzene-3,4-dihydrodiol. Bromobenzene-3,4-oxide + H2O <=> Bromobenzene-3,4-dihydrodiol (R07071, EC 3.3.2.9). Catalysed by microsomal epoxide hydrolase: EPHX1.
  4-Bromophenol => 4-Bromophenol-2,3-epoxide. 4-Bromophenol + NADPH + Oxygen + H+ <=> 4-Bromophenol-2,3-epoxide + NADP+ + H2O (R07075, EC 1.14.14.-). Catalysed by cytochrome P450 family 2 subfamily E1: 122202043.
  Bromobenzene => Bromobenzene-2,3-oxide. Bromobenzene + NADPH + Oxygen + H+ <=> Bromobenzene-2,3-oxide + NADP+ + H2O (R07068, EC 1.14.14.-). Catalysed by cytochrome P450 family 2 subfamily E1: 122202043.
  Bromobenzene-2,3-oxide => 2,3-Dihydro-2-S-glutathionyl-3-hydroxy bromobenzene. Bromobenzene-2,3-oxide + Glutathione <=> 2,3-Dihydro-2-S-glutathionyl-3-hydroxy bromobenzene (R07070, EC 2.5.1.18). Catalysed by prostaglandin-H2 D-isomerase / glutathione transferase: HPGDS; glutathione S-transferase kappa 1: GSTK1; glutathione S-transferase P: GSTP1.
  Bromobenzene-2,3-oxide => Bromobenzene-2,3-dihydrodiol. Bromobenzene-2,3-oxide + H2O <=> Bromobenzene-2,3-dihydrodiol (R07072, EC 3.3.2.9). Catalysed by microsomal epoxide hydrolase: EPHX1.
  Benzo[a]pyrene => Benzo[a]pyrene-4,5-oxide + Benzo[a]pyrene-9,10-oxide + Benzo[a]pyrene-7,8-oxide. Benzo[a]pyrene + NADPH + Oxygen + H+ <=> Benzo[a]pyrene-9,10-oxide + NADP+ + H2O (R07079, EC 1.14.14.1). Catalysed by cytochrome P450 family 1 subfamily A1: 122221160; cytochrome P450 family 1 subfamily B1: 122216410.
  Benzo[a]pyrene-7,8-oxide => Benzo[a]pyrene-7,8-dihydrodiol. Benzo[a]pyrene-7,8-oxide + H2O <=> Benzo[a]pyrene-7,8-dihydrodiol (R07082, EC 3.3.2.9). Catalysed by microsomal epoxide hydrolase: EPHX1.
  Benzo[a]pyrene-7,8-dihydrodiol => 7,8-Dihydro-7-hydroxy-8-S-glutathionyl-benzo[a]pyrene. Benzo[a]pyrene-7,8-dihydrodiol + Glutathione <=> 7,8-Dihydro-7-hydroxy-8-S-glutathionyl-benzo[a]pyrene + H2O (R07084, EC 2.5.1.18). Catalysed by prostaglandin-H2 D-isomerase / glutathione transferase: HPGDS; glutathione S-transferase kappa 1: GSTK1; glutathione S-transferase P: GSTP1.
  Benzo[a]pyrene-7,8-dihydrodiol => Benzo[a]pyrene-7,8-dihydrodiol-9,10-oxide. Benzo[a]pyrene-7,8-dihydrodiol + NADPH + Oxygen + H+ <=> Benzo[a]pyrene-7,8-dihydrodiol-9,10-oxide + NADP+ + H2O (R07085, EC 1.14.14.1). Catalysed by cytochrome P450 family 1 subfamily A1: 122221160; cytochrome P450 family 1 subfamily B1: 122216410.
  9-Hydroxybenzo[a]pyrene => 9-Hydroxybenzo[a]pyrene-4,5-oxide. 9-Hydroxybenzo[a]pyrene + NADPH + Oxygen + H+ <=> 9-Hydroxybenzo[a]pyrene-4,5-oxide + NADP+ + H2O (R07087, EC 1.14.14.1). Catalysed by cytochrome P450 family 1 subfamily A1: 122221160; cytochrome P450 family 1 subfamily B1: 122216410.
  Benzo[a]pyrene-4,5-oxide => 4,5-Dihydro-4-hydroxy-5-S-glutathionyl-benzo[a]pyrene. Benzo[a]pyrene-4,5-oxide + Glutathione <=> 4,5-Dihydro-4-hydroxy-5-S-glutathionyl-benzo[a]pyrene (R07083, EC 2.5.1.18). Catalysed by prostaglandin-H2 D-isomerase / glutathione transferase: HPGDS; glutathione S-transferase kappa 1: GSTK1; glutathione S-transferase P: GSTP1.
  Benzo[a]pyrene => Benzo[a]pyrene-4,5-oxide + Benzo[a]pyrene-9,10-oxide + Benzo[a]pyrene-7,8-oxide. Benzo[a]pyrene + NADPH + Oxygen + H+ <=> Benzo[a]pyrene-7,8-oxide + NADP+ + H2O (R07080, EC 1.14.14.1). Catalysed by cytochrome P450 family 1 subfamily A1: 122221160; cytochrome P450 family 1 subfamily B1: 122216410.
  Benzo[a]pyrene => Benzo[a]pyrene-4,5-oxide + Benzo[a]pyrene-9,10-oxide + Benzo[a]pyrene-7,8-oxide. Benzo[a]pyrene + NADPH + Oxygen + H+ <=> Benzo[a]pyrene-4,5-oxide + NADP+ + H2O (R07081, EC 1.14.14.1). Catalysed by cytochrome P450 family 1 subfamily A1: 122221160; cytochrome P450 family 1 subfamily B1: 122216410.
  1,1-Dichloroethylene => 2,2-Dichloroacetaldehyde. 1,1-Dichloroethylene + NADPH + Oxygen + H+ <=> 2,2-Dichloroacetaldehyde + NADP+ + H2O (R07088, EC 1.14.14.-). Catalysed by cytochrome P450 family 2 subfamily E1: 122202043.
  2,2-Dichloroacetaldehyde => S-(2,2-Dichloro-1-hydroxy)ethyl glutathione. 2,2-Dichloroacetaldehyde + Glutathione <=> S-(2,2-Dichloro-1-hydroxy)ethyl glutathione (R07091, EC 2.5.1.18). Catalysed by prostaglandin-H2 D-isomerase / glutathione transferase: HPGDS; glutathione S-transferase kappa 1: GSTK1; glutathione S-transferase P: GSTP1.
  1,1-Dichloroethylene => 1,1-Dichloroethylene epoxide. 1,1-Dichloroethylene + NADPH + Oxygen + H+ <=> 1,1-Dichloroethylene epoxide + NADP+ + H2O (R07089, EC 1.14.14.-). Catalysed by cytochrome P450 family 2 subfamily E1: 122202043.
  1,1-Dichloroethylene epoxide => 2-(S-Glutathionyl)acetyl chloride. 1,1-Dichloroethylene epoxide + Glutathione <=> 2-(S-Glutathionyl)acetyl chloride + Hydrochloric acid (R07092, EC 2.5.1.18). Catalysed by prostaglandin-H2 D-isomerase / glutathione transferase: HPGDS; glutathione S-transferase kappa 1: GSTK1; glutathione S-transferase P: GSTP1.
  2-(S-Glutathionyl)acetyl chloride => 2-(S-Glutathionyl)acetyl glutathione. 2-(S-Glutathionyl)acetyl chloride + Glutathione <=> 2-(S-Glutathionyl)acetyl glutathione + Hydrochloric acid (R07094, EC 2.5.1.18). Catalysed by prostaglandin-H2 D-isomerase / glutathione transferase: HPGDS; glutathione S-transferase kappa 1: GSTK1; glutathione S-transferase P: GSTP1.
  1,1-Dichloroethylene => Chloroacetyl chloride. 1,1-Dichloroethylene + NADPH + Oxygen + H+ <=> Chloroacetyl chloride + NADP+ + H2O (R07090, EC 1.14.14.-). Catalysed by cytochrome P450 family 2 subfamily E1: 122202043.
  Chloroacetyl chloride => S-(2-Chloroacetyl)glutathione. Chloroacetyl chloride + Glutathione <=> S-(2-Chloroacetyl)glutathione + Hydrochloric acid (R07093, EC 2.5.1.18). Catalysed by prostaglandin-H2 D-isomerase / glutathione transferase: HPGDS; glutathione S-transferase kappa 1: GSTK1; glutathione S-transferase P: GSTP1.
  Trichloroethene => TCE epoxide. Trichloroethene + NADPH + Oxygen + H+ <=> TCE epoxide + NADP+ + H2O (R07098, EC 1.14.14.1, 1.14.14.-). Catalysed by cytochrome P450 family 1 subfamily A1: 122221160; cytochrome P450 family 1 subfamily A2: 122221159; cytochrome P450 family 2 subfamily E1: 122202043.
  Trichloroethene <=> Chloral. Trichloroethene + NADPH + Oxygen + H+ <=> Chloral + NADP+ + H2O (R07099, EC 1.14.14.1, 1.14.14.-). Catalysed by cytochrome P450 family 1 subfamily A1: 122221160; cytochrome P450 family 1 subfamily A2: 122221159; cytochrome P450 family 2 subfamily E1: 122202043.
  Chloral hydrate => Trichloroacetate. Chloral hydrate + NAD+ <=> Trichloroacetate + NADH + H+ (R07104, EC 1.2.1.5). Catalysed by aldehyde dehydrogenase (NAD(P)+): ALDH3B1 (122199611), 122199735, ALDH3A1 (122206623).
  Chloral hydrate => Trichloroethanol. Chloral hydrate + NADH + H+ <=> Trichloroethanol + NAD+ + H2O (R07105, EC 1.1.1.1). Catalysed by S-(hydroxymethyl)glutathione dehydrogenase / alcohol dehydrogenase: ADH5 (122218020); alcohol dehydrogenase 1/7: 122217062; alcohol dehydrogenase 4: ADH4 (122218457).
  Trichloroethanol <=> Trichloroethanol glucuronide. Trichloroethanol + UDP-glucuronate <=> Trichloroethanol glucuronide + UDP (R07106, EC 2.4.1.17). Catalysed by glucuronosyltransferase: 122217127, 122218179.
  Trichloroethanol => Trichloroacetate. Trichloroethanol + 2 NADPH + 2 Oxygen + 2 H+ <=> Trichloroacetate + 2 NADP+ + 3 H2O (R07107, EC 1.14.14.-). Catalysed by cytochrome P450 family 2 subfamily E1: 122202043.
  Trichloroethene => S-(1,2-Dichlorovinyl)glutathione. Trichloroethene + Glutathione <=> S-(1,2-Dichlorovinyl)glutathione + Hydrochloric acid (R07100, EC 2.5.1.18). Catalysed by prostaglandin-H2 D-isomerase / glutathione transferase: HPGDS; glutathione S-transferase kappa 1: GSTK1; glutathione S-transferase P: GSTP1.
  1,2-Dibromoethane => 2-Bromoacetaldehyde. 1,2-Dibromoethane + NADPH + Oxygen + H+ <=> 2-Bromoacetaldehyde + NADP+ + H2O + Hydrobromic acid (R07112, EC 1.14.14.-). Catalysed by cytochrome P450 family 2 subfamily E1: 122202043.
  2-Bromoacetaldehyde => S-(Formylmethyl)glutathione. 2-Bromoacetaldehyde + Glutathione <=> S-(Formylmethyl)glutathione + Hydrobromic acid (R07116, EC 2.5.1.18). Catalysed by prostaglandin-H2 D-isomerase / glutathione transferase: HPGDS; glutathione S-transferase kappa 1: GSTK1; glutathione S-transferase P: GSTP1.
  1,2-Dibromoethane => Glutathione episulfonium ion. 1,2-Dibromoethane + Glutathione + H+ <=> Glutathione episulfonium ion + 2 Hydrobromic acid (R07113, EC 2.5.1.18). Catalysed by prostaglandin-H2 D-isomerase / glutathione transferase: HPGDS; glutathione S-transferase kappa 1: GSTK1; glutathione S-transferase P: GSTP1.
  Aflatoxin B1 => Aflatoxin M1. Aflatoxin B1 + Oxygen + NADPH + H+ <=> Aflatoxin M1 + H2O + NADP+ (R09405, EC 1.14.14.1). Catalysed by cytochrome P450 family 1 subfamily A2: 122221159.
  Aflatoxin B1 => Aflatoxin B1-endo-8,9-epoxide. Aflatoxin B1 + Oxygen + NADPH + H+ <=> Aflatoxin B1-endo-8,9-epoxide + H2O + NADP+ (R09407, EC 1.14.14.1). Catalysed by cytochrome P450 family 1 subfamily A2: 122221159.
  Aflatoxin B1 => Aflatoxin B1-exo-8,9-epoxide. Aflatoxin B1 + Oxygen + NADPH + H+ <=> Aflatoxin B1-exo-8,9-epoxide + H2O + NADP+ (R09408, EC 1.14.14.1). Catalysed by cytochrome P450 family 1 subfamily A2: 122221159.
  Aflatoxin B1-exo-8,9-epoxide => Aflatoxin B1exo-8,9-epoxide-GSH. Aflatoxin B1-exo-8,9-epoxide + Glutathione <=> Aflatoxin B1exo-8,9-epoxide-GSH (R09409, EC 2.5.1.18). Catalysed by prostaglandin-H2 D-isomerase / glutathione transferase: HPGDS; glutathione S-transferase kappa 1: GSTK1; glutathione S-transferase P: GSTP1.
  Aflatoxin B1-exo-8,9-epoxide => Aflatoxin B1 diol. Aflatoxin B1-exo-8,9-epoxide + H2O <=> Aflatoxin B1 diol (R09410, EC 3.3.2.9). Catalysed by microsomal epoxide hydrolase: EPHX1.
  Aflatoxin B1 dialdehyde <=> 1,2,3,4-Tetrahydro-alpha,7-dihydroxy-beta-(hydroxymethyl)-9-methoxy-3,4-dioxocyclopenta[c][1]benzopyran-6-propanal (R09412). Catalysed by aflatoxin B1 aldehyde reductase: 122227159.
  1,2,3,4-Tetrahydro-alpha,7-dihydroxy-beta-(hydroxymethyl)-9-methoxy-3,4-dioxocyclopenta[c][1]benzopyran-6-propanal <=> 6-[2,3-Dihydroxy-1-(hydroxymethyl)propyl]-1,2-dihydro-7-hydroxy-9-methoxy-cyclopenta[c][1]benzopyran-3,4-dione (R09414). Catalysed by aflatoxin B1 aldehyde reductase: 122227159.
  Aflatoxin B1 dialdehyde <=> alpha-(1,2-Dihydroxyethyl)-1,2,3,4-tetrahydro-7-hydroxy-9-methoxy-3,4-dioxocyclopenta[c][1]benzopyran-6-acetaldehyde (R09413). Catalysed by aflatoxin B1 aldehyde reductase: 122227159.
  alpha-(1,2-Dihydroxyethyl)-1,2,3,4-tetrahydro-7-hydroxy-9-methoxy-3,4-dioxocyclopenta[c][1]benzopyran-6-acetaldehyde <=> 6-[2,3-Dihydroxy-1-(hydroxymethyl)propyl]-1,2-dihydro-7-hydroxy-9-methoxy-cyclopenta[c][1]benzopyran-3,4-dione (R09415). Catalysed by aflatoxin B1 aldehyde reductase: 122227159.
  7,12-Dimethylbenz[a]anthracene => 1a,11b-Dihydro-4,9-dimethylbenz[a]anthra[3,4-b]oxirene. 7,12-Dimethylbenz[a]anthracene + Oxygen + NADPH + H+ <=> 1a,11b-Dihydro-4,9-dimethylbenz[a]anthra[3,4-b]oxirene + H2O + NADP+ (R09416, EC 1.14.14.1). Catalysed by cytochrome P450 family 1 subfamily B1: 122216410.
  1a,11b-Dihydro-4,9-dimethylbenz[a]anthra[3,4-b]oxirene => trans-3,4-Dihydro-3,4-dihydroxy-7,12-dimethylbenz[a]anthracene. 1a,11b-Dihydro-4,9-dimethylbenz[a]anthra[3,4-b]oxirene + H2O <=> trans-3,4-Dihydro-3,4-dihydroxy-7,12-dimethylbenz[a]anthracene (R09417, EC 3.3.2.9). Catalysed by microsomal epoxide hydrolase: EPHX1.
  trans-3,4-Dihydro-3,4-dihydroxy-7,12-dimethylbenz[a]anthracene => (1aalpha,2beta,3alpha,11calpha)-1a,2,3,11c-Tetrahydro-6,11-dimethylbenzo[6,7]phenanthro[3,4-b]oxirene-2,3-diol. trans-3,4-Dihydro-3,4-dihydroxy-7,12-dimethylbenz[a]anthracene + Oxygen + NADPH + H+ <=> (1aalpha,2beta,3alpha,11calpha)-1a,2,3,11c-Tetrahydro-6,11-dimethylbenzo[6,7]phenanthro[3,4-b]oxirene-2,3-diol + H2O + NADP+ (R09418, EC 1.14.14.1). Catalysed by cytochrome P450 family 1 subfamily A1: 122221160; cytochrome P450 family 1 subfamily B1: 122216410.
  4-(N-Nitrosomethylamino)-1-(3-pyridyl)-1-butanone => 4-(Methylnitrosamino)-1-(3-pyridyl)-1-butanol. 4-(N-Nitrosomethylamino)-1-(3-pyridyl)-1-butanone + NADPH + H+ <=> 4-(Methylnitrosamino)-1-(3-pyridyl)-1-butanol + NADP+ (R09420, EC 1.1.1.146, 1.1.1.184). Catalysed by carbonyl reductase 2: 122206154; carbonyl reductase 3: CBR3 (122229435); corticosteroid 11-beta-dehydrogenase isozyme 1: HSD11B1 (122212187), HSD11B1L (122213811).
  Links 4-(Methylnitrosamino)-1-(3-pyridyl)-1-butanol and 4-(Methylnitrosamino)-1-(3-pyridyl)-1-butanol glucuronide. 4-(Methylnitrosamino)-1-(3-pyridyl)-1-butanol + UDP-glucuronate <=> 4-(Methylnitrosamino)-1-(3-pyridyl)-1-butanol glucuronide + UDP (R09426, EC 2.4.1.17). Catalysed by glucuronosyltransferase: 122217127, 122218179.
  Links 4-(Methylnitrosamino)-1-(3-pyridyl)-1-butanol and NNAL-N-glucuronide. 4-(Methylnitrosamino)-1-(3-pyridyl)-1-butanol + UDP-glucuronate <=> NNAL-N-glucuronide + UDP (R09427, EC 2.4.1.17). Catalysed by glucuronosyltransferase: 122217127, 122218179.
  4-(N-Nitrosomethylamino)-1-(3-pyridyl)-1-butanone => 4-[(Hydroxymethyl)nitrosoamino]-1-(3-pyridinyl)-1-butanone. 4-(N-Nitrosomethylamino)-1-(3-pyridyl)-1-butanone + Oxygen + NADPH + H+ <=> 4-[(Hydroxymethyl)nitrosoamino]-1-(3-pyridinyl)-1-butanone + H2O + NADP+ (R09421, EC 1.14.14.-). Catalysed by cytochrome P450 family 2 subfamily E1: 122202043.
  4-(N-Nitrosomethylamino)-1-(3-pyridyl)-1-butanone => 4-Hydroxy-4-(methylnitrosoamino)-1-(3-pyridinyl)-1-butanone. 4-(N-Nitrosomethylamino)-1-(3-pyridyl)-1-butanone + Oxygen + NADPH + H+ <=> 4-Hydroxy-4-(methylnitrosoamino)-1-(3-pyridinyl)-1-butanone + H2O + NADP+ (R09423, EC 1.14.14.1). Catalysed by cytochrome P450 family 1 subfamily A1: 122221160.
  7,12-Dimethylbenz[a]anthracene => 7,12-Dimethylbenz[a]anthracene 5,6-oxide. 7,12-Dimethylbenz[a]anthracene + Oxygen + NADPH + H+ <=> 7,12-Dimethylbenz[a]anthracene 5,6-oxide + H2O + NADP+ (R09442, EC 1.14.14.1). Catalysed by cytochrome P450 family 1 subfamily A1: 122221160; cytochrome P450 family 1 subfamily B1: 122216410.
  7,12-Dimethylbenz[a]anthracene 5,6-oxide => trans-5,6-Dihydro-5,6-dihydroxy-7,12-dimethylbenz[a]anthracene. 7,12-Dimethylbenz[a]anthracene 5,6-oxide + H2O <=> trans-5,6-Dihydro-5,6-dihydroxy-7,12-dimethylbenz[a]anthracene (R09443, EC 3.3.2.9). Catalysed by microsomal epoxide hydrolase: EPHX1.
